Gut microbiome atlas model msp_0417: Fructose and mannose metabolism
Organism: unclassified Alistipes (metagenomic species pangenome msp_0417)
4 reactions.
The model file names no subsystems; reactions are grouped by the subsystem or pathway that their identifiers have in BiGG, VMH, KEGG or MetaCyc, so a group may be only a fragment of its pathway.

1. D-Fructose 1-phosphate D-glyceraldehyde-3-phosphate-lyase, EC 4.1.2.13
   D-fructose-1-phosphate => Glycerone-phosphate + D-Glyceraldehyde  (cytosol)

2. Protein-N(pai)-phosphohistidine:sugar N(pai)-phosphotransferase, EC 2.7.1.69
   H+ + D-Mannose + Protein N-pros-phosphohistidine => D-mannose-6-phosphate + Protein histidine  (cytosol)

3. D-Mannose 6-phosphate 1,6-phosphomutase, EC 5.4.2.8
   D-mannose-6-phosphate <=> D-Mannose1-phosphate  (cytosol)

4. GTP:alpha-D-mannose-1-phosphate guanylyltransferase, EC 2.7.7.13
   GTP + D-Mannose1-phosphate <=> PPi + GDP-mannose  (cytosol)